5-methoxycarbonylmethyl-2-thiouridine-tRNA biosynthesis in Candolleomyces aberdarensis

Class: tRNA modification. Proteins placed by automatic annotation (unreviewed entries).

Member: tRNA carboxymethyluridine synthase (EC 2.3.1.311). Genes: EST38_g3054 (A0A4Q2DRF9)
  uridine(34) in tRNA + acetyl-CoA + S-adenosyl-L-methionine + H2O = 5-(carboxymethyl)uridine(34) in tRNA + 5'-deoxyadenosine + L-methionine + CoA + 2 H(+) [RHEA:61020]
Other members. Genes: NCS2 (EST38_g4585, A0A4Q2DQL2), URM1 (EST38_g2646, A0A4Q2DRY5), EST38_g2382 (A0A4Q2DW53), EST38_g256 (A0A4Q2DXW1), EST38_g579 (A0A4Q2DY68)
